Organism: Amborella trichopoda
Source: MapMan bin assignment (PLAZA 5.0)

Genes assigned to this bin (2):
- ATR0109G022
- ATR0073G005

MapMan bin: Photosynthesis > photophosphorylation > photosystem I > assembly and maintenance > assembly factor (Y3IP1)
Identifier: 1.1.4.3.6
Parent bin: Photosynthesis > photophosphorylation > photosystem I > assembly and maintenance
